MapMan bin: Lipid metabolism > glycerolipid metabolism > phosphatidylethanolamine biosynthesis > extramitochondrial phosphatidylserine decarboxylation pathway
Species: Arabidopsis thaliana
Database: MapMan bin assignment (MapMan store resource 532)
Identifier: 5.2.4.2
Parent bin: Lipid metabolism > glycerolipid metabolism > phosphatidylethanolamine biosynthesis
Child terms with annotated genes: Lipid metabolism > glycerolipid metabolism > phosphatidylethanolamine biosynthesis > extramitochondrial phosphatidylserine decarboxylation pathway > phosphatidylserine decarboxylase (2)

Lipid metabolism > glycerolipid metabolism > phosphatidylethanolamine biosynthesis > extramitochondrial phosphatidylserine decarboxylation pathway > phosphatidylserine decarboxylase (2):
PSD2, PSD3
